A KEGG organism pathway
Organism: Mycolicibacterium phlei (Prokaryotes > Bacteria > Actinomycetota > Mycolicibacterium)
The steps and any description are KEGG's general ones. This genome's genes are matched to them by orthology.
Only part of this genome's gene assignments is listed here.

Reaction sequence 1:
(1) 5-Phospho-alpha-D-ribose 1-diphosphate <=> 1-(5-Phospho-D-ribosyl)-ATP. 1-(5-Phospho-D-ribosyl)-ATP + Diphosphate <=> ATP + 5-Phospho-alpha-D-ribose 1-diphosphate (R01071, EC 2.4.2.17). Catalysed by ATP phosphoribosyltransferase: hisG (MPHLCCUG_03238).
(2) 1-(5-Phospho-D-ribosyl)-ATP => Phosphoribosyl-AMP. 1-(5-Phospho-D-ribosyl)-ATP + H2O <=> Phosphoribosyl-AMP + Diphosphate (R04035, EC 3.6.1.31). Catalysed by phosphoribosyl-ATP pyrophosphohydrolase: hisE (MPHLCCUG_03239).
(3) Phosphoribosyl-AMP => 5-(5-Phospho-D-ribosylaminoformimino)-1-(5-phosphoribosyl)-imidazole-4-carboxamide. Phosphoribosyl-AMP + H2O <=> 5-(5-Phospho-D-ribosylaminoformimino)-1-(5-phosphoribosyl)-imidazole-4-carboxamide (R04037, EC 3.5.4.19). Catalysed by phosphoribosyl-AMP cyclohydrolase: hisI (MPHLCCUG_02804).
(4) 5-(5-Phospho-D-ribosylaminoformimino)-1-(5-phosphoribosyl)-imidazole-4-carboxamide <=> N-(5'-Phospho-D-1'-ribulosylformimino)-5-amino-1-(5''-phospho-D-ribosyl)-4-imidazolecarboxamide (R04640, EC 5.3.1.16). Catalysed by phosphoribosyl isomerase A: priA_1 (MPHLCCUG_02807).
(5) N-(5'-Phospho-D-1'-ribulosylformimino)-5-amino-1-(5''-phospho-D-ribosyl)-4-imidazolecarboxamide => D-erythro-1-(Imidazol-4-yl)glycerol 3-phosphate. N-(5'-Phospho-D-1'-ribulosylformimino)-5-amino-1-(5''-phospho-D-ribosyl)-4-imidazolecarboxamide + L-Glutamine <=> D-erythro-1-(Imidazol-4-yl)glycerol 3-phosphate + 1-(5'-Phosphoribosyl)-5-amino-4-imidazolecarboxamide + L-Glutamate (R04558, EC 4.3.2.10). Catalysed by imidazole glycerol-phosphate synthase subunit HisF: hisF (MPHLCCUG_02805); imidazole glycerol-phosphate synthase subunit HisH: hisH (MPHLCCUG_02808).
(6) D-erythro-1-(Imidazol-4-yl)glycerol 3-phosphate => 3-(Imidazol-4-yl)-2-oxopropyl phosphate. D-erythro-1-(Imidazol-4-yl)glycerol 3-phosphate <=> 3-(Imidazol-4-yl)-2-oxopropyl phosphate + H2O (R03457, EC 4.2.1.19). Catalysed by imidazoleglycerol-phosphate dehydratase: hisB (MPHLCCUG_02809).
(7) 3-(Imidazol-4-yl)-2-oxopropyl phosphate <=> L-Histidinol phosphate. L-Histidinol phosphate + 2-Oxoglutarate <=> 3-(Imidazol-4-yl)-2-oxopropyl phosphate + L-Glutamate (R03243, EC 2.6.1.9). Catalysed by histidinol-phosphate aminotransferase: pat (MPHLCCUG_00242), cobD (MPHLCCUG_03374).
(8) L-Histidinol phosphate => L-Histidinol. L-Histidinol phosphate + H2O <=> L-Histidinol + Orthophosphate (R03013, EC 3.1.3.15). Catalysed by histidinol-phosphatase (PHP family): hisK (MPHLCCUG_03833); histidinol-phosphatase: hisN (MPHLCCUG_01770).
(9) L-Histidinol => L-Histidinal. L-Histidinol + NAD+ <=> L-Histidinal + NADH + H+ (R03012, EC 1.1.1.23). Catalysed by histidinol dehydrogenase: hisD (MPHLCCUG_02811).
(10) L-Histidinal => L-Histidine. L-Histidinal + H2O + NAD+ <=> L-Histidine + NADH + H+ (R01163, EC 1.1.1.23). Catalysed by histidinol dehydrogenase: hisD.

Reaction sequence 2:
(1) L-Glutamate + L-Cysteine => gamma-L-Glutamyl-L-cysteine. ATP + L-Glutamate + L-Cysteine <=> ADP + Orthophosphate + gamma-L-Glutamyl-L-cysteine (R00894, EC 6.3.2.2). Catalysed by glutamate---cysteine ligase: gshA (MPHLCCUG_00351).
(2) New starting compound: L-Histidine => Hercynine. L-Histidine + 3 S-Adenosyl-L-methionine + H+ <=> Hercynine + 3 S-Adenosyl-L-homocysteine (R01169, EC 2.1.1.44). Catalysed by L-histidine Nalpha-methyltransferase: egtD (MPHLCCUG_00354).
(3) gamma-L-Glutamyl-L-cysteine + Hercynine => gamma-L-Glutamyl-S-(hercyn-2-yl)-L-cysteine S-oxide. Hercynine + gamma-L-Glutamyl-L-cysteine + Oxygen <=> gamma-L-Glutamyl-S-(hercyn-2-yl)-L-cysteine S-oxide + H2O (R11013, EC 1.14.99.50). Catalysed by gamma-glutamyl hercynylcysteine S-oxide synthase: egtB (MPHLCCUG_00352).
(4) gamma-L-Glutamyl-S-(hercyn-2-yl)-L-cysteine S-oxide => S-(Hercyn-2-yl)-L-cysteine S-oxide. gamma-L-Glutamyl-S-(hercyn-2-yl)-L-cysteine S-oxide + H2O <=> S-(Hercyn-2-yl)-L-cysteine S-oxide + L-Glutamate (R11021, EC 3.5.1.118). Catalysed by gamma-glutamyl hercynylcysteine S-oxide hydrolase: egtC (MPHLCCUG_00353).
(5) S-(Hercyn-2-yl)-L-cysteine S-oxide => Ergothioneine. S-(Hercyn-2-yl)-L-cysteine S-oxide + Reduced acceptor <=> Ergothioneine + Pyruvate + Ammonia + Acceptor (R11023, EC 4.4.1.36). Catalysed by hercynylcysteine S-oxide lyase: egtE (MPHLCCUG_00355).

Further reactions:
Imidazole-4-acetaldehyde => Imidazole-4-acetate. Imidazole-4-acetaldehyde + NAD+ + H2O <=> Imidazole-4-acetate + NADH + H+ (R04065, EC 1.2.1.3). Catalysed by aldehyde dehydrogenase (NAD+): calB_1 (MPHLCCUG_00064), ald_1 (MPHLCCUG_00655), ald_2 (MPHLCCUG_00852), geoB_1 (MPHLCCUG_01566), MPHLCCUG_02135, ald_3 (MPHLCCUG_02176), geoB_2 (MPHLCCUG_02317), ald_4 (MPHLCCUG_02541), ald_5 (MPHLCCUG_02616), MPHLCCUG_03719, aldA (MPHLCCUG_04190), geoB_4 (MPHLCCUG_04875).
N-Methylhistamine => Methylimidazole acetaldehyde. N-Methylhistamine + H2O + Oxygen <=> Methylimidazole acetaldehyde + Ammonia + Hydrogen peroxide (R04674, EC 1.4.3.4). Catalysed by monoamine oxidase: puo (MPHLCCUG_01728).

This pathway is Histidine metabolism - Mycolicibacterium phlei.
KEGG pathway mphl00340
Class: Metabolism > Amino acid metabolism

Modules complete in this genome:
Histidine biosynthesis, PRPP => histidine (M00026)
Ergothioneine biosynthesis, bacteria, histidine => ergothioneine (M01062)
